One subsystem of EMBL GEMs Mobilicoccus pelagius NBRC 104925, a genome-scale metabolic model of Mobilicoccus pelagius NBRC 104925: 71 reactions and 66 genes.
The model file names no subsystems; reactions are grouped by the subsystem or pathway that their identifiers have in BiGG, VMH, KEGG or MetaCyc, so a group may be only a fragment of its pathway.

1. N-acetylmuramate 6-phosphate hydrolase, EC 4.2.1.126
   N-acetylmuramate 6-phosphate + H2O -> N-Acetyl-D-glucosamine 6-phosphate + D-Lactate  (cytosol)
   Genes: WP_009480846.1

2. N-acetylglucosamine-6-phosphate deacetylase, EC 3.5.1.25
   N-Acetyl-D-glucosamine 6-phosphate + H2O -> Acetate + D-Glucosamine 6-phosphate  (cytosol)
   Genes: WP_009483739.1

3. Glucosamine-6-phosphate deaminase, EC 3.5.99.6
   D-Glucosamine 6-phosphate + H2O -> D-Fructose 6-phosphate + Ammonium  (cytosol)
   Genes: WP_009483738.1

4. D-fructose 6-phosphate phosphatase
   D-Fructose 6-phosphate + H2O -> D-Fructose + Phosphate  (cytosol)
   Genes: WP_009482390.1

5. Hexokinase (D-fructose:ATP), EC 2.7.1.4
   ATP + D-Fructose -> ADP + D-Fructose 6-phosphate + H+  (cytosol)
   Genes: WP_009482609.1

6. Mannose-6-phosphate isomerase, EC 5.3.1.8
   D-Mannose 6-phosphate <-> D-Fructose 6-phosphate  (cytosol)
   Genes: WP_009481060.1 or WP_009481258.1 or WP_009483119.1

7. N-acetylmannosamine 6-phosphate epimerase, EC 5.1.3.9
   N-Acetyl-D-mannosamine 6-phosphate <-> N-Acetyl-D-glucosamine 6-phosphate  (cytosol)

8. Alcohol dehydrogenase (methanol), EC 1.1.1.244
   Methanol + Nicotinamide adenine dinucleotide <-> Formaldehyde + H+ + Nicotinamide adenine dinucleotide - reduced  (cytosol)
   Genes: WP_009480869.1

9. Alcohol dehydrogenase (glycerol), EC 1.1.1.72
   D-Glyceraldehyde + H+ + Nicotinamide adenine dinucleotide - reduced <-> Glycerol + Nicotinamide adenine dinucleotide  (cytosol)
   Genes: WP_009480869.1

10. Glycerol kinase, EC 2.7.1.30
   ATP + Glycerol -> ADP + Glycerol 3-phosphate + H+  (cytosol)
   Genes: WP_009483303.1

11. Glycerol-3-phosphatase, EC 3.1.3.21
   Glycerol 3-phosphate + H2O -> Glycerol + Phosphate  (cytosol)
   Genes: WP_009482390.1

12. Alcohol dehydrogenase (butanol), EC 1.1.1, 1.1.1.-
   Nicotinamide adenine dinucleotide + Butanol <-> Butanal + H+ + Nicotinamide adenine dinucleotide - reduced  (cytosol)
   Genes: WP_009480869.1

13. Alkaline phosphatase, EC 3.1.3.2
   Dihydroxyacetone phosphate + H2O -> Dihydroxyacetone + Phosphate  (cytosol)
   Genes: WP_040634299.1

14. N-acetyl-D-mannosamine kinase, EC 2.7.1.60
   N-Acetyl-D-mannosamine + ATP -> N-Acetyl-D-mannosamine 6-phosphate + ADP + H+  (cytosol)

15. Arginine deiminase, EC 3.5.3.6
   L-Arginine + H2O -> L-Citrulline + Ammonium  (cytosol)
   Genes: WP_009483422.1

16. 6-phospho-beta-glucosidase
   H2O + 6pgg c -> D-Glucose 6-phosphate + D-Glucose  (cytosol)
   Genes: WP_009760578.1

17. Phosphoglucomutase, EC 5.4.2.5
   D-Glucose 1-phosphate <-> D-Glucose 6-phosphate  (cytosol)
   Genes: WP_009480881.1 or WP_009482109.1

18. Alpha,alpha-trehalose-phosphate synthase (UDP-forming), EC 2.4.1.15
   D-Glucose 6-phosphate + UDPglucose -> H+ + Alpha,alpha'-Trehalose 6-phosphate + UDP  (cytosol)
   Genes: WP_009481078.1

19. Trehalose-6-phosphate hydrolase, EC 3.2.1.93
   H2O + Alpha,alpha'-Trehalose 6-phosphate -> D-Glucose 6-phosphate + D-Glucose  (cytosol)
   Genes: WP_083841759.1

20. Trehalose-phosphatase, EC 3.1.3.12
   H2O + Alpha,alpha'-Trehalose 6-phosphate -> Phosphate + Trehalose  (cytosol)
   Genes: WP_009481077.1

21. Maltose trehalose isomerase, EC 5.4.99.16
   Trehalose <-> Maltose  (cytosol)
   Genes: WP_009481942.1 or WP_009482999.1

22. Amylomaltase (maltotriose), EC 2.4.1.25
   Maltose + Maltotriose -> D-Glucose + Maltotetraose  (cytosol)
   Genes: WP_009483528.1

23. Amylomaltase (maltotetraose), EC 2.4.1.25
   Maltose + Maltotetraose -> D-Glucose + Maltopentaose  (cytosol)
   Genes: WP_009483528.1

24. Amylomaltase (maltopentaose), EC 2.4.1.25
   Maltose + Maltopentaose -> D-Glucose + Maltohexaose  (cytosol)
   Genes: WP_009483528.1

25. Amylomaltase (maltohexaose), EC 2.4.1.25
   Maltose + Maltohexaose -> D-Glucose + Maltoheptaose  (cytosol)
   Genes: WP_009483528.1

26. Maltodextrin glucosidase (maltoheptaose), EC 3.2.1.20
   H2O + Maltoheptaose -> D-Glucose + Maltohexaose  (cytosol)
   Genes: WP_009482780.1

27. Maltodextrin glucosidase (maltohexaose), EC 3.2.1.20
   H2O + Maltohexaose -> D-Glucose + Maltopentaose  (cytosol)
   Genes: WP_009482780.1

28. Maltodextrin glucosidase (maltopentaose), EC 3.2.1.74
   H2O + Maltopentaose -> D-Glucose + Maltotetraose  (cytosol)
   Genes: WP_009482780.1

29. Maltodextrin glucosidase (maltotetraose)
   H2O + Maltotetraose -> D-Glucose + Maltotriose  (cytosol)
   Genes: WP_009482780.1

30. Maltodextrin glucosidase (maltotriose), EC 3.2.1.20
   H2O + Maltotriose -> D-Glucose + Maltose  (cytosol)
   Genes: WP_009482780.1

31. 3,5-cyclic-nucleotide phosphodiesterase
   H2O + Cyclic diguanosine monophosphate -> H+ + 5-Phosphoguanylyl(3->5)guanosine  (cytosol)
   Genes: WP_009481179.1 or WP_009481250.1 or WP_009481340.1 or WP_009481542.1 or WP_009481744.1 or WP_009482339.1 or WP_009482340.1 or WP_009483542.1

32. Cytidine hydrolase, EC 3.2.2.8
   Cytidine + H2O -> Cytosine + D-Ribose  (cytosol)
   Genes: WP_009482093.1

33. Ribokinase, EC 2.7.1.15
   ATP + D-Ribose -> ADP + H+ + Alpha-D-Ribose 5-phosphate  (cytosol)
   Genes: WP_009481205.1 or WP_051992348.1

34. Ribose 5-phosphate phosphatase
   H2O + Alpha-D-Ribose 5-phosphate -> Phosphate + D-Ribose  (cytosol)
   Genes: WP_009482390.1

35. 2,4-dihydroxyhept-2-ene-1,7-dioic acid aldolase, EC 4.1.2.52
   2,4-Dihydroxyhept-2-enedioate -> Pyruvate + Succinic semialdehyde  (cytosol)

36. Deoxyribokinase, EC 2.7.1.15
   ATP + Deoxyribose -> 2-Deoxy-D-ribose 5-phosphate + ADP + H+  (cytosol)

37. Deoxyribose-phosphate aldolase, EC 4.1.2.4
   2-Deoxy-D-ribose 5-phosphate -> Acetaldehyde + Glyceraldehyde 3-phosphate  (cytosol)
   Genes: WP_040633646.1

38. Phosphopentomutase 2 (deoxyribose), EC 5.4.2.7
   2-Deoxy-D-ribose 1-phosphate <-> 2-Deoxy-D-ribose 5-phosphate  (cytosol)

39. D(-)-tartrate dehydratase, EC 4.2.1.81
   D-tartrate -> H2O + Oxaloacetate  (cytosol)
   Genes: WP_009482167.1

40. Beta-fructofuranosidase, EC 3.2.1.26
   H2O + Sucrose 6-phosphate -> D-Fructose + D-Glucose 6-phosphate  (cytosol)
   Genes: WP_009481233.1

41. Formyl-CoA Transferase, EC 2.8.3.16
   Formyl-CoA + Oxalate <-> Formate + Oxalyl-CoA  (cytosol)
   Genes: WP_009760502.1

42. Fructose-1-phosphate kinase, EC 2.7.1.56
   ATP + D-Fructose 1-phosphate -> ADP + D-Fructose 1,6-bisphosphate + H+  (cytosol)
   Genes: WP_009483286.1

43. A-galactosidase (melibiose), EC 3.2.1.22
   H2O + Melibiose -> D-Galactose + D-Glucose  (cytosol)
   Genes: WP_009482780.1

44. Galactokinase, EC 2.7.1.6
   ATP + D-Galactose <-> ADP + Alpha-D-Galactose 1-phosphate + H+  (cytosol)
   Genes: WP_009482209.1

45. Gluconokinase, EC 2.7.1.12
   ATP + D-Gluconate -> 6-Phospho-D-gluconate + ADP + H+  (cytosol)
   Genes: WP_009482100.1

46. Hydroxypyruvate reductase (NADH), EC 1.1.1.81
   H+ + Hydroxypyruvate + Nicotinamide adenine dinucleotide - reduced -> (R)-Glycerate + Nicotinamide adenine dinucleotide  (cytosol)
   Genes: WP_009481603.1 or WP_009481959.1

47. Tartronate semialdehyde reductase, EC 1.1.1.60
   2-Hydroxy-3-oxopropanoate + H+ + Nicotinamide adenine dinucleotide - reduced <-> (R)-Glycerate + Nicotinamide adenine dinucleotide  (cytosol)
   Genes: WP_009481901.1

48. Hydroxypyruvate reductase (NADPH), EC 1.1.1.81
   H+ + Hydroxypyruvate + Nicotinamide adenine dinucleotide phosphate - reduced -> (R)-Glycerate + Nicotinamide adenine dinucleotide phosphate  (cytosol)
   Genes: WP_009481959.1

49. Ketoinositol reductase
   Myo-Inositol + Nicotinamide adenine dinucleotide phosphate <-> H+ + Nicotinamide adenine dinucleotide phosphate - reduced + 2-Inosose  (cytosol)
   Genes: WP_009482718.1

50. B-galactosidase, EC 3.2.1.23
   H2O + Lactose -> D-Galactose + D-Glucose  (periplasm)
   Genes: WP_009480848.1

51. Malate decarboxylating oxidoreductase (decarboxylating), EC 1.1.1.83
   D-Malate + Nicotinamide adenine dinucleotide -> CO2 + Nicotinamide adenine dinucleotide - reduced + Pyruvate  (cytosol)
   Genes: WP_009483565.1

52. Phosphoglycolate phosphatase, EC 3.1.3.18
   2-Phosphoglycolate + H2O -> Glycolate + Phosphate  (cytosol)
   Genes: WP_009481180.1 or WP_009482109.1

53. Glycolate oxidase
   Glycolate + Ubiquinone-8 -> Glyoxylate + Ubiquinol-8  (cytosol)
   Genes: WP_009483636.1

54. Glycolate oxidase
   Glycolate + Menaquinone 8 -> Glyoxylate + Menaquinol 8  (cytosol)
   Genes: WP_009483636.1

55. Glycolate oxidase
   2-Demethylmenaquinone 8 + Glycolate -> 2-Demethylmenaquinol 8 + Glyoxylate  (cytosol)
   Genes: WP_009483636.1

56. Phosphomannomutase, EC 5.4.2.8
   D-Mannose 1-phosphate <-> D-Mannose 6-phosphate  (cytosol)
   Genes: WP_009482169.1 or WP_009482361.1 or WP_009482451.1

57. Mannose 6-phosphate phosphatase
   H2O + D-Mannose 6-phosphate -> D-Mannose + Phosphate  (cytosol)
   Genes: WP_009482390.1 or WP_009483474.1

58. Hexokinase (D-mannose:ATP), EC 2.7.1.7
   ATP + D-Mannose -> ADP + H+ + D-Mannose 6-phosphate  (cytosol)

59. Sucrose hydrolyzing enzyme, EC 3.2.1.48
   H2O + Sucrose -> D-Fructose + D-Glucose  (cytosol)
   Genes: WP_009481233.1

60. UDPglucose 4-epimerase, EC 5.1.3.2
   UDPglucose <-> UDPgalactose  (cytosol)
   Genes: WP_009480955.1 or WP_009480959.1 or WP_009482439.1 or WP_009482937.1 or WP_009760565.1 or WP_040632886.1

61. Uridine hydrolase, EC 3.2.2.3
   H2O + Uridine -> D-Ribose + Uracil  (cytosol)
   Genes: WP_009482093.1

62. 4-methyl-2-oxopentaoate dehydrogenase (ferredoxin)
   4-Methyl-2-oxopentanoate + Coenzyme A + Ferredoxin (oxidized form 4:2) <-> CO2 + H+ + Isovaleryl-CoA + Ferredoxin (reduced form 4:2)  (cytosol)

63. 3-oxoacid CoA-transferase (Succinyl-CoA: 3-methylbutanoate)
   Succinyl-CoA + 3-Methylbutanoic acid <-> Succinate + Isovaleryl-CoA  (cytosol)
   Genes: WP_009760521.1

64. Propanoyl-CoA: succinate CoA-transferase, EC 2.8.3.1
   Propanoyl-CoA + Succinate -> Propionate (n-C3:0) + Succinyl-CoA  (cytosol)
   Genes: WP_009483011.1

65. Acetate-CoA ligase (ADP-forming), EC 6.2.1.13
   ATP + Coenzyme A + Propionate (n-C3:0) -> ADP + Phosphate + Propanoyl-CoA  (cytosol)
   Genes: WP_009481977.1

66. Methylmalonyl-CoA mutase
   Succinyl-CoA -> (S)-Methylmalonyl-CoA  (cytosol)
   Genes: WP_009480905.1

67. Methylmalonyl-CoA decarboxylase, EC 4.1.1.9
   H+ + (S)-Methylmalonyl-CoA -> CO2 + Propanoyl-CoA  (cytosol)

68. Methylmalonyl-CoA epimerase, EC 5.1.99.1
   (R)-Methylmalonyl-CoA <-> (S)-Methylmalonyl-CoA  (cytosol)
   Genes: WP_009480897.1

69. Methylmalonyl-CoA mutase, EC 5.4.99.2
   Succinyl-CoA -> (R)-Methylmalonyl-CoA  (cytosol)
   Genes: WP_009480905.1 or (WP_009483118.1 and WP_040634290.1)

70. Xylose isomerase, EC 5.3.1.5
   D-Xylose <-> D-Xylulose  (cytosol)

71. Xylulokinase, EC 2.7.1.17
   ATP + D-Xylulose -> ADP + H+ + D-Xylulose 5-phosphate  (cytosol)
   Genes: WP_009482269.1

Genes: WP_009481977.1, WP_009480846.1, WP_009483739.1, WP_009480869.1, WP_040634299.1, WP_009483528.1, WP_009483422.1, WP_009760578.1, WP_009481179.1, WP_009481250.1, WP_009481340.1, WP_009481542.1, WP_009481744.1, WP_009482339.1, WP_009482340.1, WP_009483542.1, WP_009482093.1, WP_040633646.1, WP_009482167.1, WP_009482390.1, WP_009481233.1, WP_009760502.1, WP_009483286.1, WP_009483738.1, WP_009482209.1, WP_009482780.1, WP_009483636.1, WP_009483303.1, WP_009482100.1, WP_009482609.1, WP_009481603.1, WP_009481959.1, WP_009482718.1, WP_009480848.1, WP_009483565.1, WP_009481060.1, WP_009481258.1, WP_009483119.1, WP_009480897.1, WP_009480905.1, WP_009483118.1, WP_040634290.1, WP_009483474.1, WP_009481942.1, WP_009482999.1, WP_009760521.1, WP_009481180.1, WP_009482109.1, WP_009480881.1, WP_009482169.1, WP_009482361.1, WP_009482451.1, WP_009483011.1, WP_009481205.1, WP_051992348.1, WP_083841759.1, WP_009481077.1, WP_009481078.1, WP_009481901.1, WP_009480955.1, WP_009480959.1, WP_009482439.1, WP_009482937.1, WP_009760565.1, WP_040632886.1, WP_009482269.1

Subsystem: Alternate Carbon Metabolism